# Protein export - Microbacterium terricola
KEGG pathway mtec03060
Organism: Microbacterium terricola (Prokaryotes > Bacteria > Actinomycetota > Microbacterium)
Genes are placed on KEGG's reference pathway by orthology. The organism may not use every step.
Only part of this genome's gene assignments is listed here.
Class: Genetic Information Processing > Folding, sorting and degradation

Genes
  ffs (OAU46_04215): signal recognition particle 4.5S RNA [K01983]
  secA (OAU46_10925): preprotein translocase subunit SecA [K03070; EC 7.4.2.8]
  secD (OAU46_08240): preprotein translocase subunit SecD [K03072]
  secE (OAU46_03605): preprotein translocase subunit SecE [K03073]
  secF (OAU46_08245): preprotein translocase subunit SecF [K03074]
  secG (OAU46_08985): preprotein translocase subunit SecG [K03075]
  secY (OAU46_12605): preprotein translocase subunit SecY [K03076]
  lepB (OAU46_07075): signal peptidase I [K03100; EC 3.4.21.89]
  lspA (OAU46_09275): signal peptidase II [K03101; EC 3.4.23.36]
  ffh (OAU46_06955): signal recognition particle protein [K03106; EC 3.6.5.4]
  ftsY (OAU46_06915): fused signal recognition particle receptor [K03110]
  tatA (OAU46_08675): sec-independent protein translocase protein TatA [K03116]
  tatC (OAU46_08670): sec-independent protein translocase protein TatC [K03118]
  yidC (OAU46_14615): YidC/Oxa1 family membrane protein insertase [K03217]
  OAU46_00830: signal peptidase I [K13280; EC 3.4.21.89]
